Tetrahydrofolate interconversion in Parerythrobacter jejuensis

Class: One-carbon metabolism. Proteins placed by automatic annotation (unreviewed entries).

Member: glycine hydroxymethyltransferase (EC 2.1.2.1); D-alanine 2-hydroxymethyltransferase (EC 2.1.2.7). Genes: glyA (GRI94_10650, A0A845AUU7)
  (6R)-5,10-methylene-5,6,7,8-tetrahydrofolate + glycine + H2O = (6S)-5,6,7,8-tetrahydrofolate + L-serine [RHEA:15481]
  (6R)-5,10-methylene-5,6,7,8-tetrahydrofolate + D-alanine + H2O = 2-methylserine + (6S)-5,6,7,8-tetrahydrofolate [RHEA:10064]
Member: methylenetetrahydrofolate reductase (NADH) (EC 1.5.1.54); methylenetetrahydrofolate reductase [NAD(P)H] (EC 1.5.1.20). Genes: metF (GRI94_01035, A0A845AWJ8)
  (6S)-5-methyl-5,6,7,8-tetrahydrofolate + NAD(+) = (6R)-5,10-methylene-5,6,7,8-tetrahydrofolate + NADH + H(+) [RHEA:19821]
Member: methenyltetrahydrofolate cyclohydrolase (EC 3.5.4.9); methylenetetrahydrofolate dehydrogenase (NADP(+)) (EC 1.5.1.5). Genes: folD (GRI94_05290, A0A845AP59)
  (6R)-5,10-methenyltetrahydrofolate + H2O = (6R)-10-formyltetrahydrofolate + H(+) [RHEA:23700]
  (6R)-5,10-methylene-5,6,7,8-tetrahydrofolate + NADP(+) = (6R)-5,10-methenyltetrahydrofolate + NADPH [RHEA:22812]
